A KEGG organism pathway
Organism: Blautia massiliensis (Prokaryotes > Bacteria > Clostridia > Blautia)
Genes are placed on KEGG's reference pathway by orthology. The organism may not use every step.

## Reaction sequence 1 (genes listed for only part of it)
Step 1: Tetrahydrofolate <=> 5,10-Methylenetetrahydrofolate. Reaction R00945. No gene is listed for this step.
Step 2: 5,10-Methylenetetrahydrofolate <=> 5,10-Methenyltetrahydrofolate. 5,10-Methylenetetrahydrofolate + NADP+ <=> 5,10-Methenyltetrahydrofolate + NADPH (R01220, EC 1.5.1.5). Catalysed by methylenetetrahydrofolate dehydrogenase (NADP+) / methenyltetrahydrofolate cyclohydrolase: LK422_06295.
Step 3: 5,10-Methenyltetrahydrofolate <=> 10-Formyltetrahydrofolate. 5,10-Methenyltetrahydrofolate + H2O <=> 10-Formyltetrahydrofolate + H+ (R01655, EC 3.5.4.9). Catalysed by methylenetetrahydrofolate dehydrogenase (NADP+) / methenyltetrahydrofolate cyclohydrolase: LK422_06295; methenyltetrahydrofolate cyclohydrolase: LK422_06290.
Step 4: 10-Formyltetrahydrofolate <=> Tetrahydrofolate. Tetrahydrofolate + Formate + ATP <=> ADP + Orthophosphate + 10-Formyltetrahydrofolate (R00943, EC 6.3.4.3). Catalysed by formate--tetrahydrofolate ligase: LK422_03985, LK422_06285.

## Further reactions
- L-Methionine => S-Adenosyl-L-methionine. Orthophosphate + Diphosphate + S-Adenosyl-L-methionine <=> ATP + L-Methionine + H2O (R00177, EC 2.5.1.6). Catalysed by S-adenosylmethionine synthetase: metK (LK422_08090), metK (LK422_10710), metK (LK422_16705).
- 5,10-Methylenetetrahydrofolate <=> Dihydrofolate. dUMP + 5,10-Methylenetetrahydrofolate <=> Dihydrofolate + dTMP (R02101, EC 2.1.1.45). Catalysed by thymidylate synthase: thyA (LK422_11780).
- Dihydrofolate <=> Tetrahydrofolate. Tetrahydrofolate + NAD+ <=> Dihydrofolate + NADH + H+ (R00936, EC 1.5.1.3). Catalysed by dihydrofolate reductase: LK422_11775.
- Dihydrofolate <=> Tetrahydrofolate. Tetrahydrofolate + NADP+ <=> Dihydrofolate + NADPH + H+ (R00939, EC 1.5.1.3). Catalysed by dihydrofolate reductase: LK422_11775.
- 5,10-Methylenetetrahydrofolate => 5-Methyltetrahydrofolate. 5-Methyltetrahydrofolate + NAD+ <=> 5,10-Methylenetetrahydrofolate + NADH + H+ (R07168, EC 1.5.1.54). Catalysed by methylenetetrahydrofolate reductase (NADH): LK422_06235, LK422_14735.
- 5,10-Methenyltetrahydrofolate => Tetrahydrofolate. 5'-Phosphoribosylglycinamide + 5,10-Methenyltetrahydrofolate + H2O <=> 5'-Phosphoribosyl-N-formylglycinamide + Tetrahydrofolate (R04326, EC 2.1.2.2). Catalysed by phosphoribosylglycinamide formyltransferase 1: purN (LK422_05765).
- 10-Formyltetrahydrofolate <=> Tetrahydrofolate. 10-Formyltetrahydrofolate + 5'-Phosphoribosylglycinamide <=> Tetrahydrofolate + 5'-Phosphoribosyl-N-formylglycinamide (R04325, EC 2.1.2.2). Catalysed by phosphoribosylglycinamide formyltransferase 1: purN.
- 10-Formyltetrahydrofolate <=> Tetrahydrofolate. 10-Formyltetrahydrofolate + 1-(5'-Phosphoribosyl)-5-amino-4-imidazolecarboxamide <=> Tetrahydrofolate + 1-(5'-Phosphoribosyl)-5-formamido-4-imidazolecarboxamide (R04560, EC 2.1.2.3). Catalysed by phosphoribosylaminoimidazolecarboxamide formyltransferase / IMP cyclohydrolase: LK422_11680.
- Folate => Tetrahydrofolate. Tetrahydrofolate + 2 NAD+ <=> Folate + 2 NADH + 2 H+ (R00937, EC 1.5.1.3). Catalysed by dihydrofolate reductase: LK422_11775.
- Folate => Tetrahydrofolate. Tetrahydrofolate + 2 NADP+ <=> Folate + 2 NADPH + 2 H+ (R00940, EC 1.5.1.3). Catalysed by dihydrofolate reductase: LK422_11775.
- Folate <=> Dihydrofolate. Dihydrofolate + NAD+ <=> Folate + NADH + H+ (R02235, EC 1.5.1.3). Catalysed by dihydrofolate reductase: LK422_11775.
- Folate <=> Dihydrofolate. Dihydrofolate + NADP+ <=> Folate + NADPH + H+ (R02236, EC 1.5.1.3). Catalysed by dihydrofolate reductase: LK422_11775.

## Other genes on the map
- LK422_14740: methylenetetrahydrofolate reductase C-terminal domain-containing protein [K25007]
- rsxC (LK422_14745): electron transport complex subunit RsxC [K25008; EC 7.-.-.-]

The pathway described above: One carbon pool by folate - Blautia massiliensis
KEGG pathway bmas00670
Class: Metabolism > Metabolism of cofactors and vitamins
